Organism: Oryza officinalis

Inferred computationally, by protein orthology, from the curated rice pathway; names of forms and residue numbers follow that pathway's proteins.

Steps in order:

(1) geranylgeranyl diphosphate->syn-copalyl diphosphate
Equation: geranylgeranyl diphosphate → syn-copalyl diphosphate
Location: plastid stroma
Catalyst: Homologues of ent-kaurene synthase (LOC_OS04G09900.1)
Where:
  geranylgeranyl diphosphate = 2-trans,6-trans,10-trans-geranylgeranyl diphosphate
  syn-copalyl diphosphate = 5alpha,9beta,10alpha-labda-8(20),13-dien-15-yl diphosphate
  Homologues of ent-kaurene synthase (LOC_OS04G09900.1) = any of OfLcomp1272_c1_seq65, OfLcomp1272_c1_seq64, OfLcomp11922_c1_seq2, OfLcomp1272_c1_seq72, OfLcomp1272_c1_seq84, OfLcomp1272_c1_seq59, OfLcomp1272_c1_seq91, OfLcomp1272_c1_seq58, OfLcomp1272_c1_seq76, OfLcomp178436_c0_seq1, OfLcomp1272_c1_seq96
Leads to: step 2

(2) syn-copalyl diphosphate->9beta-pimara-7,15-diene
Equation: syn-copalyl diphosphate → 9beta-pimara-7,15-diene
Location: plastid stroma
Catalyst: Homologues of ent-sandaracopimaradiene synthase (LOC_OS12G30824.1)
Where:
  Homologues of ent-sandaracopimaradiene synthase (LOC_OS12G30824.1) = any of OfLcomp1272_c1_seq100, OfLcomp1272_c1_seq26, OfLcomp1272_c1_seq82, OfLcomp1272_c1_seq90, OfLcomp1272_c1_seq54, OfLcomp1272_c1_seq77, OfLcomp1272_c1_seq99, OfLcomp1272_c1_seq43, OfLcomp1272_c1_seq44, OfLcomp1272_c1_seq57, OfLcomp1272_c1_seq50, OfLcomp1272_c1_seq94, OfLcomp11709_c0_seq1, OfLcomp1272_c1_seq32, OfLcomp1272_c1_seq78, OfLcomp1272_c1_seq80, OfLcomp1272_c1_seq103, OfLcomp1272_c1_seq62, OfLcomp1272_c1_seq40, OfLcomp1272_c1_seq66, OfLcomp1272_c1_seq87, OfLcomp1272_c1_seq69, OfLcomp1272_c1_seq49, OfLcomp1272_c1_seq92, OfLcomp1272_c1_seq70, OfLcomp1272_c1_seq18, OfLcomp1272_c1_seq53, OfLcomp11922_c1_seq1, OfLcomp1272_c1_seq33, OfLcomp1272_c1_seq45, OfLcomp77032_c0_seq1, OfLcomp1272_c1_seq61, OfLcomp1272_c1_seq7, OfLcomp178436_c0_seq2, OfLcomp1272_c1_seq36, OfLcomp1272_c1_seq73, OfLcomp1272_c1_seq75, OfLcomp1272_c1_seq67, OfLcomp1272_c1_seq81, OfLcomp1272_c1_seq56, OfLcomp1272_c1_seq104, OfLcomp1272_c1_seq71, OfLcomp11922_c1_seq3, OfLcomp1272_c1_seq86, OfLcomp1272_c1_seq93, OfLcomp646925_c0_seq1, OfLcomp1272_c1_seq102, OfLcomp1272_c1_seq68, OfLcomp1272_c1_seq47, OfLcomp1272_c1_seq74, OfLcomp1272_c1_seq55, OfLcomp1272_c1_seq60, OfLcomp1272_c1_seq51, OfLcomp11922_c1_seq4, OfLcomp412897_c0_seq1, OfLcomp99060_c0_seq2, OfLcomp1272_c1_seq46, OfLcomp1272_c1_seq63
Leads to: step 3

(3) 9beta-pimara-7,15-diene->3beta-Hydroxy-9beta-pimara-7,15-diene-19,6beta-olide
Equation: 9beta-pimara-7,15-diene → 3beta-Hydroxy-9beta-pimara-7,15-diene-19,6beta-olide
Location: plastid stroma
Catalyst: Homologues of cytochrome P450 (LOC_OS04G10160.1), aromatase activity (EC 1.14.14.14)
Where:
  Homologues of cytochrome P450 (LOC_OS04G10160.1) = any of OfLcomp104261_c0_seq1, OfLcomp105520_c0_seq1, OfLcomp2164_c0_seq1, OfLcomp5673_c0_seq1, OfLcomp2306_c0_seq1, OfLcomp50642_c0_seq1, OfLcomp73103_c0_seq1, OfLcomp55919_c0_seq1

Genes (77): OfLcomp104261_c0_seq1, OfLcomp105520_c0_seq1, OfLcomp11709_c0_seq1, OfLcomp11922_c1_seq1, OfLcomp11922_c1_seq2, OfLcomp11922_c1_seq3, OfLcomp11922_c1_seq4, OfLcomp1272_c1_seq100, OfLcomp1272_c1_seq102, OfLcomp1272_c1_seq103, OfLcomp1272_c1_seq104, OfLcomp1272_c1_seq18, OfLcomp1272_c1_seq26, OfLcomp1272_c1_seq32, OfLcomp1272_c1_seq33, OfLcomp1272_c1_seq36, OfLcomp1272_c1_seq40, OfLcomp1272_c1_seq43, OfLcomp1272_c1_seq44, OfLcomp1272_c1_seq45, OfLcomp1272_c1_seq46, OfLcomp1272_c1_seq47, OfLcomp1272_c1_seq49, OfLcomp1272_c1_seq50, OfLcomp1272_c1_seq51, OfLcomp1272_c1_seq53, OfLcomp1272_c1_seq54, OfLcomp1272_c1_seq55, OfLcomp1272_c1_seq56, OfLcomp1272_c1_seq57, OfLcomp1272_c1_seq58, OfLcomp1272_c1_seq59, OfLcomp1272_c1_seq60, OfLcomp1272_c1_seq61, OfLcomp1272_c1_seq62, OfLcomp1272_c1_seq63, OfLcomp1272_c1_seq64, OfLcomp1272_c1_seq65, OfLcomp1272_c1_seq66, OfLcomp1272_c1_seq67, OfLcomp1272_c1_seq68, OfLcomp1272_c1_seq69, OfLcomp1272_c1_seq7, OfLcomp1272_c1_seq70, OfLcomp1272_c1_seq71, OfLcomp1272_c1_seq72, OfLcomp1272_c1_seq73, OfLcomp1272_c1_seq74, OfLcomp1272_c1_seq75, OfLcomp1272_c1_seq76, OfLcomp1272_c1_seq77, OfLcomp1272_c1_seq78, OfLcomp1272_c1_seq80, OfLcomp1272_c1_seq81, OfLcomp1272_c1_seq82, OfLcomp1272_c1_seq84, OfLcomp1272_c1_seq86, OfLcomp1272_c1_seq87, OfLcomp1272_c1_seq90, OfLcomp1272_c1_seq91, OfLcomp1272_c1_seq92, OfLcomp1272_c1_seq93, OfLcomp1272_c1_seq94, OfLcomp1272_c1_seq96, OfLcomp1272_c1_seq99, OfLcomp178436_c0_seq1, OfLcomp178436_c0_seq2, OfLcomp2164_c0_seq1, OfLcomp2306_c0_seq1, OfLcomp412897_c0_seq1, OfLcomp50642_c0_seq1, OfLcomp55919_c0_seq1, OfLcomp5673_c0_seq1, OfLcomp646925_c0_seq1, OfLcomp73103_c0_seq1, OfLcomp77032_c0_seq1, OfLcomp99060_c0_seq2

Name of the pathway: Momilactone biosynthesis
Plant Reactome R-OOF-1119308; GO: diterpene phytoalexin biosynthetic process (GO:0051502)

Parent pathway: Secondary metabolism